Pathway: Selenocompound metabolism - Desulfoscipio gibsoniae
KEGG pathway dgi00450
Organism: Desulfoscipio gibsoniae (Prokaryotes > Bacteria > Clostridia > Desulfoscipio)
The steps and any description are KEGG's general ones. This genome's genes are matched to them by orthology.
Class: Metabolism > Metabolism of other amino acids

Reactions:
- Hydrogen selenide => Selenophosphoric acid. ATP + Hydrogen selenide + H2O <=> AMP + Selenophosphoric acid + Orthophosphate (R03595, EC 2.7.9.3). Catalysed by selenide, water dikinase: Desgi_1343, Desgi_4225.
- L-Seryl-tRNA(Sec) + Selenophosphoric acid => L-Selenocysteinyl-tRNA(Sec). L-Seryl-tRNA(Sec) + Selenophosphoric acid <=> L-Selenocysteinyl-tRNA(Sec) + Orthophosphate (R08219, EC 2.9.1.1). Catalysed by L-seryl-tRNA(Ser) seleniumtransferase: Desgi_2109.
- Selenate => Adenylyl selenate. ATP + Selenate <=> Diphosphate + Adenylyl selenate (R04929, EC 2.7.7.4). Catalysed by sulfate adenylyltransferase: Desgi_3703.
- L-Selenocystathionine => Selenohomocysteine. L-Selenocystathionine + H2O <=> Selenohomocysteine + Ammonia + Pyruvate (R04941, EC 4.4.1.13). Catalysed by cysteine-S-conjugate beta-lyase: Desgi_1504.
- L-Selenomethionine => Selenomethionyl-tRNA(Met). ATP + L-Selenomethionine + tRNA(Met) <=> AMP + Diphosphate + Selenomethionyl-tRNA(Met) (R04773, EC 6.1.1.10). Catalysed by methionyl-tRNA synthetase: Desgi_0097.
- Selenite => Hydrogen selenide. Hydrogen selenide + 3 NADP+ + 3 H2O <=> Selenite + 3 NADPH + 5 H+ (R03596, EC 1.8.1.9). Catalysed by thioredoxin reductase (NADPH): Desgi_2011.
- Methylselenic acid => Methaneselenol. 2 NADPH + 2 H+ + Methylselenic acid <=> 2 NADP+ + 2 H2O + Methaneselenol (R09372, EC 1.8.1.9). Catalysed by thioredoxin reductase (NADPH): Desgi_2011.
